PlantSEED subsystem: Ethanol Degradation

Organism: Solanum lycopersicum. PlantSEED functional roles with their genes and reactions; genes were assigned by protein similarity to curated Arabidopsis enzymes.

Alcohol dehydrogenase (EC 1.1.1.1)
  genes: Solyc12g055820.1.1, Solyc08g014360.1.1, LOC101263982 (Solyc03g078440.2.1), Solyc02g030480.2.1, LOC101250635 (Solyc01g107590.2.1), LOC101253340 (Solyc11g010960.1.1), LOC101249426 (Solyc02g069250.2.1), LOC104644298 (Solyc11g010990.1.1), LOC101265396 (Solyc11g010980.1.1), LOC543602 (Solyc11g011340.1.1), LOC101259903 (Solyc11g011330.1.1), LOC101261114 (Solyc04g064710.2.1), ADH2 (Solyc06g059740.2.1)
  NAD + Ethanol <=> NADH + H+ + Acetaldehyde
Aldehyde dehydrogenase (EC 1.2.1.3)
  genes: ALDH2B7a (Solyc03g114150.2.1), ADH2B7d (Solyc05g005700.2.1), Solyc02g086970.2.1, LOC101257095 (Solyc08g068190.2.1), LOC101252968 (Solyc03g122310.2.1), Solyc01g011510.2.1, Solyc01g013890.1.1, LOC104645747 (Solyc02g084640.2.1), ALD3H1 (Solyc06g060250.2.1)
  H2O + NAD + Acetaldehyde => NADH + Acetate + 2 H+
Acetyl-coenzyme A synthetase (EC 6.2.1.1)
  genes: LOC101264442 (Solyc07g017860.2.1), LOC101256234 (Solyc02g094640.2.1)
  ATP + CoA + Acetate <=> PPi + AMP + Acetyl-CoA

Class: Other

MetaCyc pathways covered: ethanol degradation II